Carbohydrate-active enzymes of one genome, by CAZy family (locus or protein name [GenBank protein]).
Glycoside Hydrolases (GH) in 40 proteins; GlycosylTransferases (GT) in 46 proteins; Polysaccharide Lyases (PL) in 2 proteins; Carbohydrate Esterases (CE) in 4 proteins; Auxiliary Activitys (AA) in 2 proteins; Carbohydrate-Binding Modules (CBM) in 7 proteins

GH3 (2): K0P33_09470 (NagZ) [UNM21658.1]; K0P33_08675 (BglX) [UNM21518.1]
GH13 (5): K0P33_26290 (TreC) [UNM18985.1]; K0P33_16675 (TreS) [UNM17225.1]; K0P33_14720 [UNM22611.1]; K0P33_14725 (TreS) [UNM22612.1]; K0P33_17415 [UNM17360.1]
GH15 (1): K0P33_11630 [UNM22059.1]
GH17 (1): K0P33_10720 [UNM21895.1]
GH17+GT2 (1): K0P33_07960 [UNM21381.1]
GH18 (1): K0P33_22620 [UNM18309.1]
GH19 (2): K0P33_12090 [UNM22143.1]; K0P33_07645 [UNM21320.1]
GH23 (4): K0P33_09405 [UNM21646.1]; K0P33_23805 [UNM18531.1]; K0P33_10180 [UNM21795.1]; K0P33_26270 (MltF) [UNM18981.1]
GH23+CBM50+CBM50 (1): K0P33_13560 [UNM22407.1]
GH24 (2): K0P33_24170 [UNM18598.1]; K0P33_05405 [UNM20895.1]
GH25 (1): K0P33_12665 (fragment) [UNM22247.1]
GH33 (1): K0P33_26580 [UNM19039.1]
GH39 (1): K0P33_11565 [UNM22047.1]
GH50 (1): K0P33_08290 [UNM21445.1]
GH73 (1): K0P33_22990 (FlgJ) [UNM18380.1]
GH77 (1): K0P33_17410 (MalQ) [UNM17359.1]
GH102 (1): K0P33_29925 [UNM19661.1]
GH103 (2): K0P33_28360 (MltB) [UNM22953.1]; K0P33_28325 [UNM19365.1]
GH186 (2): K0P33_07740 [UNM21338.1]; K0P33_03050 [UNM20461.1]
GHnc (5): K0P33_18745 [UNM17600.1]; K0P33_02415 [UNM20347.1]; K0P33_12415 [UNM22202.1]; K0P33_24545 (MltG) [UNM18668.1]; K0P33_28355 [UNM19370.1]
GT2 (12): K0P33_03585 [UNM20566.1]; K0P33_03350 [UNM20519.1]; K0P33_16140 (ArnC) [UNM17125.1]; K0P33_06545 (Alg8) [UNM21108.1]; K0P33_03055 (MdoH) [UNM20462.1]; K0P33_10015 [UNM21763.1]; K0P33_17445 [UNM17366.1]; K0P33_11585 [UNM22050.1]; K0P33_23490 [UNM18473.1]; K0P33_01965 (PgaC) [UNM20264.1]; K0P33_23525 [UNM22915.1]; K0P33_23465 [UNM18468.1]
GT4 (12): K0P33_10060 [UNM21772.1]; K0P33_11560 [UNM22046.1]; K0P33_11570 [UNM22048.1]; K0P33_03560 [UNM20561.1]; K0P33_26860 [UNM19093.1]; K0P33_11555 [UNM22045.1]; K0P33_23470 [UNM18469.1]; K0P33_10035 [UNM21767.1]; K0P33_03520 [UNM20553.1]; K0P33_10025 [UNM21765.1]; K0P33_03580 [UNM20565.1]; K0P33_10030 [UNM21766.1]
GT5 (1): K0P33_17400 (GlgA) [UNM17357.1]
GT9 (2): K0P33_03515 (WaaC) [UNM20552.1]; K0P33_03510 (WaaF) [UNM20551.1]
GT19 (1): K0P33_08080 (LpxB) [UNM22775.1]
GT28 (1): K0P33_06330 (MurG) [UNM21069.1]
GT30 (1): K0P33_03635 (WaaA) [UNM20576.1]
GT35 (1): K0P33_02930 [UNM20438.1]
GT51 (5): K0P33_00775 (PbpC) [UNM20049.1]; K0P33_27200 (MrcB) [UNM19154.1]; K0P33_03210 [UNM20493.1]; K0P33_04330 (PbpC) [UNM22739.1]; K0P33_30235 (MtgA) [UNM19719.1]
GT83 (2): K0P33_20480 (ArnT) [UNM17930.1]; K0P33_16155 (ArnT) [UNM17128.1]
GT104 (1): K0P33_10300 (EarP) [UNM21818.1]
GT119 (2): K0P33_06325 (FtsW) [UNM22762.1]; K0P33_28365 (RodA) [UNM22954.1]
GT121 (1): K0P33_03590 [UNM20567.1]
GTnc (3): K0P33_14640 [UNM22597.1]; K0P33_15495 [UNM17012.1]; K0P33_12685 [UNM22251.1]
PL5 (1): K0P33_06515 [UNM21103.1]
PL7 (1): K0P33_29845 [UNM19647.1]
CE4 (1): K0P33_22490 (PuuE) [UNM18283.1]
CE4+GH153 (1): K0P33_01960 (PgaB) [UNM20263.1]
CE9 (1): K0P33_26235 (NagA) [UNM18974.1]
CE11 (1): K0P33_06360 (LpxC) [UNM21075.1]
AA10 (2): K0P33_22625 [UNM18310.1]; K0P33_14785 [UNM22624.1]
CBM48+GH13 (3): K0P33_17425 (GlgX) [UNM17362.1]; K0P33_17405 (TreZ) [UNM17358.1]; K0P33_14730 (GlgB) [UNM22613.1]
CBM50 (3): K0P33_02630 (LysM) [UNM20386.1]; K0P33_03770 [UNM20601.1]; K0P33_08170 [UNM21421.1]

Together, these records describe Pseudomonas sp. ArH3a.